Organism: Phreatobacter stygius. Proteins placed by automatic annotation (unreviewed entries).

Sub-pathway: phosphatidylethanolamine from CDP-diacylglycerol
Step 2 of 2: phosphatidylserine decarboxylase (EC 4.1.1.65). Genes: psd (E8M01_33880, A0A4D7BD58)
  a 1,2-diacyl-sn-glycero-3-phospho-L-serine + H(+) = a 1,2-diacyl-sn-glycero-3-phosphoethanolamine + CO2 [RHEA:20828]

Pathway: phosphatidylethanolamine biosynthesis (phospholipid metabolism) in Phreatobacter stygius.
